Aminoacyl-tRNA synthetases in Methylotuvimicrobium alcaliphilum 20Z

Genome GCF_000968535.2 (Gammaproteobacteria); 22 of 26 orthologous groups present.

- AlaS, Alanyl-tRNA synthetase (COG0013; EC 6.1.1.7): MEALZ_RS13835 (WP_014149275.1, 875 aa)
- ArgS, Arginyl-tRNA synthetase (COG0018; EC 6.1.1.19): MEALZ_RS00740 (WP_014146661.1, 586 aa)
- AspS, Aspartyl-tRNA synthetase (COG0173; EC 6.1.1.12): MEALZ_RS10975 (WP_014148707.1, 596 aa)
- CysS, Cysteinyl-tRNA synthetase (COG0215; EC 6.1.1.16): MEALZ_RS17105 (WP_014149910.1, 462 aa)
- GatA, Asp-tRNAAsn/Glu-tRNAGln amidotransferase A subunit or related amidase (COG0154; EC 6.3.5.7): MEALZ_RS16535 (WP_014149800.1, 483 aa)
- GatB, Asp-tRNAAsn/Glu-tRNAGln amidotransferase B subunit (COG0064): MEALZ_RS16525 (WP_014149798.1, 479 aa)
- GatC, Asp-tRNAAsn/Glu-tRNAGln amidotransferase C subunit (COG0721): MEALZ_RS16540 (WP_014149801.1, 95 aa)
- GlyS, Glycyl-tRNA synthetase beta subunit (COG0751; EC 6.1.1.14): MEALZ_RS03435 (WP_014147210.1, 689 aa)
- GlyQ, Glycyl-tRNA synthetase alpha subunit (COG0752; EC 6.1.1.14): MEALZ_RS03430 (WP_014147209.1, 306 aa)
- HisS, Histidyl-tRNA synthetase (COG0124; EC 6.1.1.21): MEALZ_RS02475 (WP_046060952.1, 423 aa)
- IleS, Isoleucyl-tRNA synthetase (COG0060; EC 6.1.1.5): MEALZ_RS17560 (WP_014149996.1, 941 aa)
- LeuS, Leucyl-tRNA synthetase (COG0495; EC 6.1.1.4): MEALZ_RS16640 (WP_014149820.1, 816 aa)
- LysU, Lysyl-tRNA synthetase (class II) (COG1190; EC 6.1.1.6): MEALZ_RS09875 (WP_014148488.1, 498 aa)
- MetG, Methionyl-tRNA synthetase (COG0143; EC 6.1.1.10): MEALZ_RS19685 (WP_014150411.1, 672 aa)
- PheS, Phenylalanyl-tRNA synthetase alpha subunit (COG0016; EC 6.1.1.20): MEALZ_RS04345 (WP_014147394.1, 339 aa)
- PheT, Phenylalanyl-tRNA synthetase beta subunit (COG0072; EC 6.1.1.20): MEALZ_RS04350 (WP_014147395.1, 791 aa)
- ProS, Prolyl-tRNA synthetase (COG0442; EC 6.1.1.15): MEALZ_RS09380 (WP_014148390.1, 569 aa)
- SerS, Seryl-tRNA synthetase (COG0172; EC 6.1.1.11): MEALZ_RS04985 (WP_014147516.1, 424 aa)
- TrpS, Tryptophanyl-tRNA synthetase (COG0180; EC 6.1.1.2): MEALZ_RS11920 (WP_014148894.1, 337 aa)
- TyrS, Tyrosyl-tRNA synthetase (COG0162; EC 6.1.1.1): MEALZ_RS02710 (WP_014147060.1, 397 aa)
- ThrS, Threonyl-tRNA synthetase (COG0441; EC 6.1.1.3): MEALZ_RS04325 (WP_014147390.1, 635 aa)
- ValS, Valyl-tRNA synthetase (COG0525; EC 6.1.1.9): MEALZ_RS03290 (WP_014147178.1, 936 aa)
Not found in this genome: AsnS (COG0017), GRS1 (COG0423), LysS (COG1384), SepRS (COG2024)
